Pyridoxine 5'-phosphate biosynthesis in Sphingobacterium psychroaquaticum

Class: Cofactor biosynthesis. Proteins placed by automatic annotation (unreviewed entries).

Sub-pathway: pyridoxine 5'-phosphate from D-erythrose 4-phosphate
Step 3 of 5: phosphoserine transaminase (EC 2.6.1.52). Genes: serC (SAMN05660862_1190, A0A1X7IXV2)
  O-phospho-L-serine + 2-oxoglutarate = 3-phosphooxypyruvate + L-glutamate [RHEA:14329]
  4-(phosphooxy)-L-threonine + 2-oxoglutarate = (R)-3-hydroxy-2-oxo-4-phosphooxybutanoate + L-glutamate [RHEA:16573]
Step 3 of 5: phosphoserine transaminase (EC 2.6.1.52). Genes: serC (SAMN05660862_1099, A0A1X7IPE5)
  4-(phosphooxy)-L-threonine + 2-oxoglutarate = (R)-3-hydroxy-2-oxo-4-phosphooxybutanoate + L-glutamate [RHEA:16573]
  O-phospho-L-serine + 2-oxoglutarate = 3-phosphooxypyruvate + L-glutamate [RHEA:14329]
Step 5 of 5: pyridoxine 5'-phosphate synthase (EC 2.6.99.2). Genes: pdxJ (SAMN05660862_3379, A0A1X7KZJ2)
  3-amino-2-oxopropyl phosphate + 1-deoxy-D-xylulose 5-phosphate = pyridoxine 5'-phosphate + phosphate + 2 H2O + H(+) [RHEA:15265]
